Organism: Rhododendron simsii. Proteins placed by automatic annotation (unreviewed entries).

Sub-pathway: glutaryl-CoA from L-lysine
Step 6 of 6: dihydrolipoyllysine-residue succinyltransferase (EC 2.3.1.61). Genes: RHSIM_RhsimUnG0248900 (A0A834FTU8), RHSIM_Rhsim06G0219100 (A0A834GT46)
  N(6)-[(R)-dihydrolipoyl]-L-lysyl-[protein] + succinyl-CoA = N(6)-[(R)-S(8)-succinyldihydrolipoyl]-L-lysyl-[protein] + CoA [RHEA:15213]

Not placed at a step:
Other members. Genes: RHSIM_Rhsim05G0001300 (A0A834GXU3), RHSIM_Rhsim04G0052700 (A0A834H2S1)

Pathway: L-lysine degradation via saccharopine pathway (amino-acid degradation) in Rhododendron simsii.
